Gut microbiome atlas model msp_0643: genome-scale metabolic model of unclassified Clostridiales 5 (metagenomic species pangenome msp_0643)
An automatically built model of a metagenomic species pangenome from the Human Gut Microbiome Atlas. It has no gene rules.

The model has 1336 reactions, 1319 metabolites and 0 genes. Metabolites by compartment: cytosol 1176, boundary 142, extracellularC 1.
The model file names no subsystems; reactions are grouped by the subsystem or pathway that their identifiers have in BiGG, VMH, KEGG or MetaCyc, so a group may be only a fragment of its pathway.

Subsystems (reactions, genes):
- Reactions with no subsystem: 379, 0
- Transport: 153, 0
- Exchange and demand reactions: 134, 0
- Purine metabolism: 54, 0
- Pyrimidine metabolism: 40, 0
- Porphyrin and chlorophyll metabolism: 37, 0
- Cysteine and methionine metabolism: 27, 0
- Glycolysis / Gluconeogenesis: 20, 0
- Arginine and proline metabolism: 20, 0
- Amino sugar and nucleotide sugar metabolism: 19, 0
- Starch and sucrose metabolism: 19, 0
- Aminoacyl-tRNA biosynthesis: 18, 0
- Fatty acid biosynthesis: 16, 0
- Pentose and glucuronate interconversions: 15, 0
- One carbon pool by folate: 15, 0
- Terpenoid backbone biosynthesis: 15, 0
- Alanine, aspartate and glutamate metabolism: 13, 0
- Glycine, serine and threonine metabolism: 13, 0
- Galactose metabolism: 13, 0
- Lysine biosynthesis: 13, 0
- Pentose phosphate pathway: 13, 0
- Nicotinate and nicotinamide metabolism: 12, 0
- Phenylalanine, tyrosine and tryptophan biosynthesis: 11, 0
- Fructose and mannose metabolism: 11, 0
- Benzoate degradation: 10, 0
- Thiamine metabolism: 10, 0
- Butanoate metabolism: 10, 0
- Drug metabolism - other enzymes: 10, 0
- Pyruvate metabolism: 9, 0
- Glycerophospholipid metabolism: 8, 0
- Glycerolipid metabolism: 8, 0
- Valine, leucine and isoleucine biosynthesis: 8, 0
- Peptidoglycan biosynthesis: 8, 0
- Pantothenate and CoA biosynthesis: 7, 0
- Glyoxylate and dicarboxylate metabolism: 7, 0
- Propanoate metabolism: 6, 0
- Ascorbate and aldarate metabolism: 6, 0
- Nitrogen metabolism: 5, 0
- Streptomycin biosynthesis: 5, 0
- Citrate cycle (TCA cycle): 5, 0
- Valine, leucine and isoleucine degradation: 5, 0
- Chloroalkane and chloroalkene degradation: 5, 0
- Riboflavin metabolism: 4, 0
- Phenylalanine metabolism: 4, 0
- Methane metabolism: 4, 0
- Primary bile acid biosynthesis: 4, 0
- Selenocompound metabolism: 4, 0
- Vitamin B6 metabolism: 3, 0
- Taurine and hypotaurine metabolism: 3, 0
- D-Glutamine and D-glutamate metabolism: 3, 0
- D-Alanine metabolism: 3, 0
- Lysine degradation: 3, 0
- Inositol phosphate metabolism: 3, 0
- Sphingolipid metabolism: 3, 0
- Tryptophan metabolism: 3, 0
- Histidine metabolism: 3, 0
- Fatty Acid Degradation: 3, 0
- alpha-Linolenic acid metabolism: 3, 0
- Drug metabolism - cytochrome P450: 3, 0
- Glutathione metabolism: 2, 0
- Sulfur metabolism: 2, 0
- Ubiquinone and other terpenoid-quinone biosynthesis: 2, 0
- Carbon fixation in photosynthetic organisms: 2, 0
- Biotin metabolism: 2, 0
- Synthesis and degradation of ketone bodies: 2, 0
- Tyrosine metabolism: 2, 0
- L-idonate degradation: 2, 0
- Cyanoamino acid metabolism: 2, 0
- Penicillin and cephalosporin biosynthesis: 2, 0
- Limonene and pinene degradation: 2, 0
- Naphthalene degradation: 2, 0
- (aminomethyl)phosphonate degradation: 1, 0
- pyruvate fermentation to acetate and lactate I: 1, 0
- superoxide radicals degradation: 1, 0
- glucose and glucose-1-phosphate degradation: 1, 0
- Carbon fixation pathways in prokaryotes: 1, 0
- S-methyl-5-thio-alpha-D-ribose 1-phosphate degradation II: 1, 0
- sorbitol biosynthesis II: 1, 0
- beta-Alanine metabolism: 1, 0
- choline-O-sulfate degradation: 1, 0
- Toluene degradation: 1, 0
- superpathway of (Kdo)2-lipid A biosynthesis: 1, 0
- succinoglycan biosynthesis: 1, 0
- 4-hydroxyphenylacetate degradation: 1, 0
- sedoheptulose bisphosphate bypass: 1, 0
- Retinol metabolism: 1, 0
- L-lysine biosynthesis I: 1, 0
- superpathway of seleno-compound metabolism: 1, 0
- Caprolactam degradation: 1, 0
- D-Arginine and D-ornithine metabolism: 1, 0
- Folate biosynthesis: 1, 0
- lactose degradation II: 1, 0
- Phenylpropanoid biosynthesis: 1, 0
- Chlorocyclohexane and chlorobenzene degradation: 1, 0
- poly(ribitol phosphate) wall teichoic acid biosynthesis I (B. subtilis): 1, 0
- Biosynthesis of ansamycins: 1, 0
- colanic acid building blocks biosynthesis: 1, 0
- Metabolism of xenobiotics by cytochrome P450: 1, 0
- formaldehyde oxidation II (glutathione-dependent): 1, 0
- long-chain fatty acid activation: 1, 0
- N-Glycan biosynthesis: 1, 0
- S-adenosyl-L-methionine cycle I: 1, 0
- Ether lipid metabolism: 1, 0
- Glycosphingolipid biosynthesis - ganglio series: 1, 0
- UREA CYCLE: 1, 0
- vancomycin resistance I: 1, 0
- Biosynthesis of unsaturated fatty acids: 1, 0
- Aminobenzoate degradation: 1, 0
- Geraniol degradation: 1, 0
- superpathway of fatty acid biosynthesis II (plant): 1, 0
- spermine and spermidine degradation I: 1, 0
- superpathway of phospholipid biosynthesis I (bacteria): 1, 0
- Phosphonate and phosphinate metabolism: 1, 0
- ATP biosynthesis: 1, 0
- L-leucine degradation I: 1, 0

Biomass reaction Biomass_Bacteria: 54.613 H2O + 59.98 ATP + 0.001787 NAD + 4.5e-05 NADH + 0.000335 NADPH + 0.000112 NADP + 0.000168 CoA + 0.01128 NH3 + 0.000223 FAD + 0.000223 Pyridoxal phosphate + 0.000223 S-Adenosyl-L-methionine + 0.000279 Acetyl-CoA + 0.2557 L-Glutamate + 0.000223 Heme + 0.003008 Mn2+ + 0.5953 Glycine + 0.003008 Zn2+ + 0.4991 L-Alanine + 0.2091 GTP + 0.3334 L-Lysine + 0.2342 L-Aspartate + 0.000223 GSH + 0.00376 Sulfate + 0.2874 L-Arginine + 0.1298 CTP + 0.2557 L-Glutamine + 0.2097 L-Serine + 0.000223 TPP + 0.003008 Cu2+ + 0.1493 L-Methionine + 0.1401 UTP + 0.004512 Ca2+ + 0.05523 L-Tryptophan + 0.18 L-Phenylalanine + 0.134 L-Tyrosine + 3.1e-05 Malonyl-CoA + 9.8e-05 Succinyl-CoA + 0.08899 L-Cysteine + 0.000223 Tetrahydrofolate + 0.004512 Cl- + 0.4378 L-Leucine + 0.02481 dATP + 0.03327 Putrescine + 0.0921 L-Histidine + 0.000223 5-10-Methylenetetrahydrofolate + 0.2148 L-Proline + 0.2342 L-Asparagine + 0.003008 Co2+ + 0.4119 L-Valine + 0.2465 L-Threonine + 0.000223 10-Formyltetrahydrofolate + 0.000223 Chorismate + 0.000223 Riboflavin + 0.02561 dGTP + 0.007519 Mg + 0.006744 Spermidine + 0.2823 L-Isoleucine + 0.000223 5-Methyltetrahydrofolate + 0.02561 dCTP + 0.02481 TTP + 0.000223 Siroheme + 5.5e-05 Bactoprenyl diphosphate + 0.006767 Fe2+ + 0.006767 fe3 + 0.001345 two linked disacharide tripeptide murein units (uncrosslinked, middle of chain) + 0.000605 two disacharide linked murein units, tripeptide crosslinked tetrapeptide (A2pm->D-ala) (middle of chain) + 0.005381 two linked disacharide tetrapeptide murein units (uncrosslinked, middle of chain) + 0.005448 two disacharide linked murein units, tetrapeptide corsslinked tetrapeptide (A2pm->D-ala) (middle of chain) + 0.000673 three disacharide linked murein units (tetrapeptide crosslinked tetrapeptide (A2pm->D-ala) & tetrapeptide corsslinked tetrapeptide (A2pm->D-ala)) (middle of chain) => 59.81 ADP + 58.8062 Phosphate + 0.7498 PPi + 59.81 H+ + Biomass